L-tryptophan biosynthesis in Neiella marina

Class: Amino-acid biosynthesis. Proteins placed by automatic annotation (unreviewed entries).

Sub-pathway: L-tryptophan from chorismate
Step 1 of 5: anthranilate synthase (EC 4.1.3.27). Genes: trpE (GCM10011369_08940, A0A8J2XLH4)
  chorismate + L-glutamine = anthranilate + pyruvate + L-glutamate + H(+) [RHEA:21732]
Step 2 of 5: anthranilate phosphoribosyltransferase (EC 2.4.2.18). Genes: trpD (GCM10011369_08920, A0A8J2U391)
  N-(5-phospho-beta-D-ribosyl)anthranilate + diphosphate = 5-phospho-alpha-D-ribose 1-diphosphate + anthranilate [RHEA:11768]
Step 4 of 5: indole-3-glycerol-phosphate synthase (EC 4.1.1.48); phosphoribosylanthranilate isomerase (EC 5.3.1.24). Genes: trpCF (GCM10011369_08910, A0A8J2U370)
  1-(2-carboxyphenylamino)-1-deoxy-D-ribulose 5-phosphate + H(+) = (1S,2R)-1-C-(indol-3-yl)glycerol 3-phosphate + CO2 + H2O [RHEA:23476]
  N-(5-phospho-beta-D-ribosyl)anthranilate = 1-(2-carboxyphenylamino)-1-deoxy-D-ribulose 5-phosphate [RHEA:21540]
Step 5 of 5: tryptophan synthase (EC 4.2.1.20). Genes: trpA (GCM10011369_08880, A0A8J2XN12)
  (1S,2R)-1-C-(indol-3-yl)glycerol 3-phosphate + L-serine = D-glyceraldehyde 3-phosphate + L-tryptophan + H2O [RHEA:10532]
